Cell cycle organisation > cytokinesis > endoplasmic reticulum (ER) reorganisation > ER-associated protein (Reticulon)
Oryza sativa Kitaake, MapMan bin assignment (PLAZA 5.0)

Identifier: 13.4.5.1
Parent bin: Cell cycle organisation > cytokinesis > endoplasmic reticulum (ER) reorganisation

Genes assigned to this bin (15):
OsKitaake01g027000, OsKitaake01g088700, OsKitaake01g286800, OsKitaake01g316700, OsKitaake01g401800, OsKitaake02g117100, OsKitaake03g170200, OsKitaake03g362700, OsKitaake04g093900, OsKitaake04g303200, OsKitaake05g109900, OsKitaake05g233700, OsKitaake05g252100, OsKitaake06g167100, OsKitaake07g029800
